Organism: Sorghum bicolor
Source: MapMan bin assignment (PLAZA 5.0)

Genes assigned to this bin (2):
- LOC8078373 (U1 small nuclear ribonucleoprotein C-1)
- LOC8068597 (U1 small nuclear ribonucleoprotein C-2)

MapMan bin: RNA processing > pre-mRNA splicing > U2-type-intron-specific major spliceosome > U1 small nuclear ribonucleoprotein particle (snRNP) > protein factor (U1C)
Identifier: 16.2.1.1.3
Parent bin: RNA processing > pre-mRNA splicing > U2-type-intron-specific major spliceosome > U1 small nuclear ribonucleoprotein particle (snRNP)
